Exchange and demand reactions in unclassified Clostridiales 6 (metagenomic species pangenome msp_1399)
Subsystem of Gut microbiome atlas model msp_1399, a genome-scale metabolic model of unclassified Clostridiales 6 (metagenomic species pangenome msp_1399). It holds 123 reactions.

Boundary reactions, boundary, both ways: Cl-; Cu2+; Mg; Ca2+; H2O; H2; Fe2+; fe3; L-Alanine; L-Arginine; L-Asparagine; L-Aspartate; L-Cysteine; L-Glutamate; L-Glutamine; L-Histidine; L-Isoleucine; L-Leucine; L-Lysine; L-Methionine; L-Phenylalanine; L-Threonine; L-Tryptophan; L-Tyrosine; L-Valine; Glycine; L-Proline; Mn2+; Co2+; Folate; H+; Zn2+; L-Serine.
Boundary reactions, boundary, closed by default: Sulfate; O2; H2S; Amylotriose; BIOT; Cytidine; Cytosine; D-Alanine; Deoxyguanosine; Deoxyinosine; Deoxyuridine; D-Serine; Glycerol; GSH; Guanine; Homocysteine; L-Inositol; Ornithine; PPi; XAN; 5'-Deoxyadenosine; Citrate; Cys-Gly; Glycolaldehyde; Maltohexaose; Methanol; N-Acetyl-D-glucosamine; Putrescine; Sorbitol; Spermidine; Taurine; Thiamin; Oxidized glutathione; Adenine; 4-Hydroxybenzoate; D-Glutamate; Nitrate; N-Acetyl-D-mannosamine; Siroheme; Menaquinone 7; 2-Demethylmenaquinone 8; Menaquinone 8; Ubiquinone-8; Neu5Ac; Nicotinamide ribonucleotide; 1,2-Diacyl-sn-glycerol dioctadecanoyl; Arabinan; Amylose; H2O2; NO; Sulfite.
Boundary reactions, boundary, leaves the system: NH3; Biomass; Butyrate; Ethanol; Formate; L-Lactate; Propionate; CO2; Acetate; Succinate; Acetaldehyde; Choline; Acetoacetate; Fumarate; Isovaleric acid.
Boundary reactions, boundary, enters the system: Nitrite; Phosphate; D-Glucose; Adenosine; AMP; Deoxyadenosine; Deoxycytidine; D-Ribose; Heme; HYXN; Inosine; LACT; L-Arabinose; Maltose; Niacin; Pyridoxal; Riboflavin; Sucrose; Uracil; Uridine; PAN; D-Fructose; beta D-Galactose; Starch.